# Protein modification > glycosylation > N-linked glycosylation > oligosaccharyl transferase (OST) complex > component OST3/6

Organism: Schrenkiella parvula
Source: MapMan bin assignment (PLAZA 5.0)

Genes assigned to this bin (2):
- Sp2g02750
- Sp1g10170

Identifier: 18.1.1.5.3
Parent bin: Protein modification > glycosylation > N-linked glycosylation > oligosaccharyl transferase (OST) complex
